TOM1L2: predicted functional interactions
Reactome functional interaction network. Organism: Homo sapiens.

- TOM1L2 has a predicted functional interaction (classifier score) with PTPN23 (0.89), TOLLIP (0.94).